# ECM-receptor interaction - Syngnathoides biaculeatus (alligator pipefish)
KEGG pathway sbia04512
Organism: Syngnathoides biaculeatus (alligator pipefish) (Eukaryotes > Animals > Fishes > other Teleostei)
Projected from a reference pathway through KEGG orthologs, so not all of it need apply to this organism.
Class: Environmental Information Processing > Signaling molecules and interaction

Interactions and regulation (reference wiring, genes placed by orthology):
  Key: -> activation, -| inhibition, => induced expression, =| repressed expression, --- binding, -+- dissociation, ..> indirect effect, -/- lost interaction, ... state change.
  col1a1b group (col1a1b, col1a2, col1a1a, col2a1b, col2a1a, col4a6, col4a5, col4a3, col4a4, col4a2, col4a1, col6a4a, col6a2, col6a1, col6a3, col9a2, col9a1c, col9a1a, col9a1b, col9a3, 133510395 [COL4A], 133510396 [COL4A], 133512133 [COL6A]) -> the complex of itgb1a/133511229 [ITGB1] + itga1
  lamc1 group (lamc1, lamb1a, lama1, lama2, lama5, lama4, lamb2, lamc2, lamc3, 133493148 [LAMB1], si:ch211-241e1.3, 133507478 [LAMB3]) -> the complex of itgb1a/133511229 [ITGB1] + itga1
  col1a1b group -> the complex of itga2.2 + itgb1a/133511229 [ITGB1]
  lamc1 group -> the complex of itga2.2 + itgb1a/133511229 [ITGB1]
  fn1b/fn1a -> the complex of itga8 + itgb1a/133511229 [ITGB1]
  vtnb/vtna -> the complex of itga8 + itgb1a/133511229 [ITGB1]
  tnn/133490989 [TN]/133500310 [TN] -> the complex of itga8 + itgb1a/133511229 [ITGB1]
  the complex of npnta + frem1a group (frem1a, frem1b, frem2b, 133492252 [FREM1_2]) + fras1 -> the complex of itga8 + itgb1a/133511229 [ITGB1]
  vtnb/vtna -> the complex of itgav + 133495648 [ITGB3]/133515113 [ITGB3]
  fn1b/fn1a -> the complex of itgav + 133495648 [ITGB3]/133515113 [ITGB3]
  vwf -> the complex of itgav + 133495648 [ITGB3]/133515113 [ITGB3]
  col1a1b group -> 133502651 [CD44]
  133502651 [CD44] is linked to Hyaluronic acid via Hyaluronic acid
  fn1b/fn1a -> 133502651 [CD44]
  lamc1 group -> 133502651 [CD44]
  col1a1b group -> sdc4
  fn1b/fn1a -> sdc4
  chad -> the complex of itga2.2 + itgb1a/133511229 [ITGB1]
  lamc1 group -> the complex of itga3b/133514297 [ITGA3] + itgb1a/133511229 [ITGB1]
  reln -> the complex of itga3b/133514297 [ITGA3] + itgb1a/133511229 [ITGB1]
  thbs1b group (thbs1b, thbs4b, thbs4a, thbs2a, thbs3a, 133513050 [THBS1], 133496011 [THBS2S], 133503797 [THBS2S]) -> the complex of itga3b/133514297 [ITGA3] + itgb1a/133511229 [ITGB1]
  col1a1b group -> the complex of itga3b/133514297 [ITGA3] + itgb1a/133511229 [ITGB1]
  tnn/133490989 [TN]/133500310 [TN] -> the complex of itga9 + itgb1a/133511229 [ITGB1]
  col1a1b group -> the complex of itga9 + itgb1a/133511229 [ITGB1]
  lamc1 group -> the complex of itga9 + itgb1a/133511229 [ITGB1]
  tnn/133490989 [TN]/133500310 [TN] -> the complex of itgav + 133495648 [ITGB3]/133515113 [ITGB3]
  thbs1b group -> the complex of itgav + 133495648 [ITGB3]/133515113 [ITGB3]
  vtnb/vtna -> 133495648 [ITGB3]/133515113 [ITGB3]
  fn1b/fn1a -> 133495648 [ITGB3]/133515113 [ITGB3]
  vwf -> 133495648 [ITGB3]/133515113 [ITGB3]
  thbs1b group -> 133495648 [ITGB3]/133515113 [ITGB3]
  thbs1b group -> sdc4
  tnn/133490989 [TN]/133500310 [TN] -> sdc4
  lamc1 group -> sv2ba group (sv2ba, sv2ca, sv2, 133490635 [SV2], 133501389 [SV2], 133501998 [SV2], 133503921 [SV2])
  fn1b/fn1a -> the complex of itga3b/133514297 [ITGA3] + itgb1a/133511229 [ITGB1]
  fn1b/fn1a -> the complex of itga4 + itgb1a/133511229 [ITGB1]
  col1a1b group -> the complex of itga10 + itgb1a/133511229 [ITGB1]
  col1a1b group -> the complex of itga11a/133511734 [ITGA11] + itgb1a/133511229 [ITGB1]
  fn1b/fn1a -> the complex of itgav + itgb1a/133511229 [ITGB1]
  vtnb/vtna -> the complex of itgav + itgb5
  fn1b/fn1a -> the complex of itgb6 + itgav
  thbs1b group -> cd36
  vwf -> the complex of gp1bb + 133494829 [GP1BA] + 133503470 [GP5]
  fn1b/fn1a -> the complex of itga5/133507577 [ITGA5] + itgb1a/133511229 [ITGB1]
  lamc1 group -> the complex of itga6a/133508542 [ITGA6]/133511523 [ITGA6] + itgb1a/133511229 [ITGB1]
  vtnb/vtna -> the complex of itgav + itgb1a/133511229 [ITGB1]
  tnn/133490989 [TN]/133500310 [TN] -> the complex of itgb6 + itgav
  col1a1b group -> the complex of itgb8 + itgav
  fn1b/fn1a -> the complex of itgb8 + itgav
  lamc1 group -> the complex of itgb8 + itgav
  lamc1 group -> dag1
  agrn -> dag1
  hspg2 -> dag1
  lamc1 group -> the complex of itga7 + itgb1a/133511229 [ITGB1]
  fn1b/fn1a -> itga4
  vtnb/vtna -> the complex of itgb8 + itgav
  lamc1 group -> the complex of itgb4 + itga6a/133508542 [ITGA6]/133511523 [ITGA6]
  hmmr is linked to Hyaluronic acid via Hyaluronic acid

Genes:
  vwf (133502767): von Willebrand factor isoform X1 [K03900]
  thbs4b (133490909): thrombospondin-4-B isoform X1 [K04659]
  133496011: thrombospondin-2-like [K04659]
  thbs4a (133499645): thrombospondin-4a isoform X1 [K04659]
  133503797: LOW QUALITY PROTEIN: thrombospondin-4-like [K04659]
  thbs2a (133509591): thrombospondin-2 isoform X1 [K04659]
  thbs3a (133513162): thrombospondin-3a isoform X1 [K04659]
  lamc1 (133510929): laminin, gamma 1 [K05635]
  133493148: laminin, beta 1 [K05636]
  lamb1a (133502603): laminin, beta 1 [K05636]
  lama1 (133492764): laminin, alpha 1/2 [K05637]
  lama2 (133496512): laminin, alpha 1/2 [K05637]
  fn1b (133497742): fibronectin 1b isoform X1 [K05717]
  fn1a (133511941): fibronectin 1a [K05717]
  itgb1a (133492779): integrin beta-1a isoform X1 [K05719]
  133511229: integrin beta 1 [K05719]
  col1a1b (133495094): collagen type I alpha [K06236]
  col1a2 (133497385): collagen type I alpha [K06236]
  col1a1a (133514372): collagen type I alpha [K06236]
  col4a6 (133494956): collagen alpha-6(IV) chain isoform X1 [K06237]
  col4a5 (133494957): collagen alpha-5(IV) chain [K06237]
  col4a3 (133504361): collagen alpha-5(IV) chain [K06237]
  col4a4 (133504834): collagen alpha-4(IV) chain isoform X1 [K06237]
  133510395: collagen alpha-4(IV) chain-like isoform X1 [K06237]
  133510396: collagen alpha-5(IV) chain-like [K06237]
  col4a2 (133511840): collagen alpha-2(IV) chain [K06237]
  col4a1 (133511841): collagen alpha-1(IV) chain isoform X1 [K06237]
  col6a4a (133501288): collagen alpha-6(VI) chain isoform X1 [K06238]
  col6a2 (133510975): collagen alpha-2(VI) chain isoform X1 [K06238]
  col6a1 (133511103): collagen alpha-1(VI) chain [K06238]
  col6a3 (133512092): collagen alpha-3(VI) chain isoform X1 [K06238]
  133512133: LOW QUALITY PROTEIN: collagen alpha-2(VI) chain-like [K06238]
  lama5 (133493443): laminin, alpha 3/5 [K06240]
  si:ch211-241e1.3 (133510534): laminin, alpha 3/5 [K06240]
  lama4 (133496359): laminin, alpha 4 [K06241]
  lamb2 (133507735): laminin, beta 2 [K06243]
  133507478: laminin, beta 3 [K06244]
  lamc2 (133510907): laminin, gamma 2 [K06246]
  lamc3 (133491253): laminin, gamma 3 [K06247]
  chad (133495349): chondroadherin [K06248]
  reln (133502508): reelin [K06249; EC 3.4.21.-]
  vtnb (133491442): vitronectin b [K06251]
  vtna (133505379): vitronectin a [K06251]
  133490989: tenascin-like isoform X1 [K06252]
  133500310: tenascin-like [K06252]
  tnn (133510805): tenascin-N [K06252]
  agrn (133490428): agrin [K06254]
  hspg2 (133512532): basement membrane-specific heparan sulfate proteoglycan core protein isoform X1 [K06255]
  133502651: CD44 antigen-like [K06256]
  133490635: synaptic vesicle glycoprotein 2C-like [K06258]
  sv2ba (133497748): synaptic vesicle glycoprotein 2Ba [K06258]
  sv2ca (133498835): synaptic vesicle glycoprotein 2Ca [K06258]
  133501389: synaptic vesicle glycoprotein 2A-like isoform X1 [K06258]
  133501998: synaptic vesicle glycoprotein 2B-like isoform X1 [K06258]
  sv2 (133502585): synaptic vesicle glycoprotein 2B [K06258]
  133503921: synaptic vesicle glycoprotein 2A-like [K06258]
  cd36 (133493551): platelet glycoprotein 4 [K06259]
  133503470: platelet glycoprotein V [K06260]
  133494829: platelet glycoprotein Ib alpha chain [K06261]
  gp1bb (133499449): platelet glycoprotein Ib beta chain [K06262]
  dag1 (133507397): dystroglycan 1 [K06265]
  hmmr (133509105): hyaluronan-mediated motility receptor [K06267]
  itga1 (133490869): integrin alpha-1 isoform X1 [K06480]
  itga2.2 (133499143): integrin alpha-2 [K06481]
  itga3b (133495196): integrin alpha-3b [K06482]
  133514297: integrin alpha-3-like isoform X1 [K06482]
  itga4 (133511874): integrin alpha-4 isoform X1 [K06483]
  133507577: integrin alpha-5-like isoform X1 [K06484]
  itga5 (133511027): integrin alpha-5 isoform X1 [K06484]
  133508542: integrin alpha-6-like [K06485]
  133511523: integrin alpha-6-like isoform X1 [K06485]
  itga6a (133512042): integrin alpha-6 isoform X1 [K06485]
  itgav (133502706): integrin alpha-V isoform X1 [K06487]
  133495648: integrin beta-3-like [K06493]
  133515113: integrin beta-3-like isoform X1 [K06493]
  itgb4 (133495297): integrin beta-4 [K06525]
  itga7 (133507131): integrin alpha-7 isoform X1 [K06583]
  itga8 (133501226): integrin alpha 8 [K06584]
  itga9 (133509715): integrin alpha 9 [K06585]
  itga10 (133500831): integrin alpha 10 [K06586]
  itga11a (133498475): integrin alpha 11 [K06587]
  133511734: integrin alpha 11 [K06587]
  itgb5 (133511894): integrin beta-5 [K06588]
  itgb6 (133497751): integrin beta-6 isoform X1 [K06589]
  itgb8 (133495453): integrin beta-8 [K06591]
  npnta (133506468): nephronectin [K06824]
  col9a2 (133499366): collagen alpha-2(IX) chain [K08131]
  col9a1c (133504105): collagen alpha-1(IX) chain [K08131]
  col9a1a (133506759): collagen, type IX, alpha 1a [K08131]
  col9a1b (133509747): collagen, type IX, alpha 1b [K08131]
  col9a3 (133512894): collagen alpha-3(IX) chain [K08131]
  sdc4 (133508066): syndecan-4 [K16338]
  thbs1b (133496411): thrombospondin-1 [K16857]
  133513050: thrombospondin-1-like isoform X1 [K16857]
  col2a1b (133507787): collagen type II alpha [K19719]
  col2a1a (133513153): collagen type II alpha [K19719]
  fras1 (133499085): extracelluar matrix protein FRAS1 [K23379]
  133492252: FRAS1-related extracelluar matrix protein 1/2 [K23380]
  frem1a (133494884): FRAS1-related extracelluar matrix protein 1/2 [K23380]
  frem1b (133503281): FRAS1-related extracelluar matrix protein 1/2 [K23380]
  frem2b (133504593): FRAS1-related extracelluar matrix protein 1/2 [K23380]
